A KEGG organism pathway
Organism: Streptomyces longhuiensis (Prokaryotes > Bacteria > Actinomycetota > Streptomyces)
Genes are placed on KEGG's reference pathway by orthology. The organism may not use every step.

Reactions
  Perillyl aldehyde => Perillic acid. Perillyl aldehyde + H2O + NAD+ <=> Perillic acid + NADH + H+ (R06366, EC 1.2.1.3). Catalysed by aldehyde dehydrogenase (NAD+): LGI35_00225, LGI35_03800, LGI35_07265, LGI35_11995, LGI35_15600, LGI35_24960, LGI35_27515, LGI35_39815.
  (R)-Limonene => Limonene-1,2-epoxide. (R)-Limonene + NADH + Oxygen + H+ <=> Limonene-1,2-epoxide + NAD+ + H2O (R06398, EC 1.14.13.107). Catalysed by limonene 1,2-monooxygenase: LGI35_34410.
  (S)-Limonene => (4S)-Limonene-1,2-epoxide. (S)-Limonene + NADH + H+ + Oxygen <=> (4S)-Limonene-1,2-epoxide + NAD+ + H2O (R09385, EC 1.14.13.107). Catalysed by limonene 1,2-monooxygenase: LGI35_34410.
  (S)-Limonene => (4S)-Limonene-1,2-epoxide. (S)-Limonene + NADPH + Oxygen + H+ <=> (4S)-Limonene-1,2-epoxide + NADP+ + H2O (R09389, EC 1.14.13.107). Catalysed by limonene 1,2-monooxygenase: LGI35_34410.
  (R)-Limonene => Limonene-1,2-epoxide. (R)-Limonene + NADPH + Oxygen + H+ <=> Limonene-1,2-epoxide + NADP+ + H2O (R09393, EC 1.14.13.107). Catalysed by limonene 1,2-monooxygenase: LGI35_34410.

Compounds on the reference map, across all species
(S)-Limonene; (-)-trans-Carveol; (-)-Carvone; (-)-Perillyl alcohol; Perillyl aldehyde; (R)-Limonene; Limonene-1,2-epoxide; Limonene-1,2-diol; (+)-(S)-Carvone; (4R,6R)-cis-Carveol; (1R,2R,4R)-Dihydrocarveol; (1R,2S,4R)-Neo-dihydrocarveol; (1R,4R)-Dihydrocarvone; (1S,2S,4R)-Iso-dihydrocarveol; (1S,2R,4R)-Neoiso-dihydrocarveol; (1S,4R)-Iso-dihydrocarvone; (4R,7R)-4-Isopropenyl-7-methyl-2-oxo-oxepanone; (3S,6R)-6-Isopropenyl-3-methyl-2-oxo-oxepanone; (3R)-6-Hydroxy-3-isopropenyl-heptanoate; (3R)-3-Isopropenyl-6-oxoheptanoate; (5R)-6-Hydroxy-5-isopropenyl-2-methylhexanoate; (3R)-3-Isopropenyl-6-oxoheptanoyl-CoA; (4S,6S)-cis-Carveol; (+)-trans-Carveol; (1R,2S,4S)-Neoiso-dihydrocarveol; (1R,2R,4S)-Iso-dihydrocarveol; (1R,4S)-Iso-dihydrocarvone; (1S,2S,4S)-Dihydrocarveol; (4S,7R)-4-Isopropenyl-7-methyl-2-oxo-oxepanone; (1S,4S)-Dihydrocarvone; (1S,2R,4S)-Neo-dihydrocarveol; (3S)-6-Hydroxy-3-isopropenyl-heptanoate; (3S,6S)-6-Isopropenyl-3-methyl-2-oxo-oxepanone; (3S)-3-Isopropenyl-6-oxoheptanoate; (5S)-6-Hydroxy-5-isopropenyl-2-methylhexanoate; (3S)-3-Isopropenyl-6-oxoheptanoyl-CoA; Perillic acid; Perillyl-CoA; 2-Hydroxy-4-isopropenylcyclohexane-1-carboxyl-CoA; 4-Isopropenyl-2-oxy-cyclohexanecarboxyl-CoA; 3-Isopropenylpimelyl-CoA; (1S,4R)-1-Hydroxy-2-oxolimonene; (4R)-7-Hydroxy-4-isopropenyl-7-methyl-2-oxo-oxepanone; (4S)-Limonene-1,2-epoxide; (1R,2R,4S)-Limonene-1,2-diol; (1R,4S)-1-Hydroxy-2-oxolimonene; (4S)-7-Hydroxy-4-isopropenyl-7-methyl-2-oxo-oxepanone

This pathway is Limonene and pinene degradation - Streptomyces longhuiensis.
KEGG pathway slon00903
Class: Metabolism > Metabolism of terpenoids and polyketides
